Erythritol degradation in Jannaschia seosinensis

Class: Carbohydrate metabolism. Proteins placed by automatic annotation (unreviewed entries).

Member: L-erythrulose-1-phosphate isomerase (EC 5.3.1.33). Genes: tpiA (JSE7799_02774, A0A0M7BFA2)
  L-erythrulose 1-phosphate = D-erythrulose 4-phosphate [RHEA:49588]
